# Protein biosynthesis > ribosome biogenesis > small ribosomal subunit (SSU) > SSU processome > pre-40S ribosomal subunit nuclear assembly > MPP10 module > assembly factor (Imp4)

Organism: Tripterygium wilfordii
Source: MapMan bin assignment (PLAZA 5.0)

Genes assigned to this bin (1):
- TWI15G0640

Identifier: 17.1.3.2.1.1.2
Parent bin: Protein biosynthesis > ribosome biogenesis > small ribosomal subunit (SSU) > SSU processome > pre-40S ribosomal subunit nuclear assembly > MPP10 module
